Organism: Paremcibacter congregatus. Proteins placed by automatic annotation (unreviewed entries).

Member: anhydro-N-acetylmuramic acid kinase (EC 2.7.1.170). Genes: anmK (CRD36_14590, A0A2G4YNK8), anmK (CRD36_10325, A0A2G4YQS7)
  1,6-anhydro-N-acetyl-beta-muramate + ATP + H2O = N-acetyl-D-muramate 6-phosphate + ADP + H(+) [RHEA:24952]

Pathway: 1,6-anhydro-N-acetylmuramate degradation (amino-sugar metabolism) in Paremcibacter congregatus.
